Proline degradation in Micrococcus luteus NCTC 2665

Genome GCF_000023205.1 (Actinomycetota); 2 of 2 orthologous groups present.

- AdhE, Succinate-semialdehyde dehydrogenase (COG1012; EC 1.2.1.16): MLUT_RS12090 (WP_010079691.1, 501 aa), MLUT_RS12255 (WP_231936636.1, 497 aa), MLUT_RS12985 (WP_010079523.1, 508 aa), MLUT_RS14230 (WP_010079295.1, 495 aa), MLUT_RS15455 (WP_010079045.1, 471 aa), MLUT_RS16690 (WP_010078816.1, 461 aa), MLUT_RS21180 (WP_010080171.1, 1214 aa), MLUT_RS21450 (WP_010080115.1, 514 aa), MLUT_RS21595 (WP_012751098.1, 706 aa), MLUT_RS22175 (WP_012751114.1, 507 aa)
  (1) succinate semialdehyde + NADP(+) + H2O = succinate + NADPH + 2 H(+). (2) succinate semialdehyde + NAD(+) + H2O = succinate + NADH + 2 H(+)
- PutA, Proline dehydrogenase (COG0506; EC 1.5.5.2): MLUT_RS21180 (WP_010080171.1, 1214 aa)
  L-proline + a quinone = (S)-1-pyrroline-5-carboxylate + a quinol + H(+)
